# External stimuli response > salinity > SOS (Salt Overly Sensitive) signalling pathway

Organism: Lotus japonicus
Source: MapMan bin assignment (PLAZA 5.0)

External stimuli response > salinity > SOS (Salt Overly Sensitive) signalling pathway > SOS3-SOS2 signalling (6):
- Lj4g0018899
- LjContig00408g0011040
- Lj1g0004932
- Lj5g0015766
- Lj3g0020739
- Lj1g0008785

External stimuli response > salinity > SOS (Salt Overly Sensitive) signalling pathway > sodium:proton antiporter (SOS1) (2):
- Lj4g0008630
- Lj4g0019755

External stimuli response > salinity > SOS (Salt Overly Sensitive) signalling pathway > pyridoxal kinase (SOS4/SNO1) (1):
LjContig00141g0003223

External stimuli response > salinity > SOS (Salt Overly Sensitive) signalling pathway > regulatory factor (SOS5) (1):
- Lj6g0012231

Identifier: 26.6.1
Parent bin: External stimuli response > salinity
Child terms with annotated genes: External stimuli response > salinity > SOS (Salt Overly Sensitive) signalling pathway > SOS3-SOS2 signalling (6); External stimuli response > salinity > SOS (Salt Overly Sensitive) signalling pathway > sodium:proton antiporter (SOS1) (2); External stimuli response > salinity > SOS (Salt Overly Sensitive) signalling pathway > pyridoxal kinase (SOS4/SNO1) (1); External stimuli response > salinity > SOS (Salt Overly Sensitive) signalling pathway > regulatory factor (SOS5) (1)
